Lysine biosynthesis - Kingella oralis
KEGG pathway koa00300
Organism: Kingella oralis (Prokaryotes > Bacteria > Betaproteobacteria > Kingella)
Genes are placed on KEGG's reference pathway by orthology. The organism may not use every step.
Only part of this genome's gene assignments is listed here.
Class: Metabolism > Amino acid metabolism

Lysine biosynthesis, succinyl-DAP pathway, aspartate => lysine (module M00016, complete in this genome)
1. L-Aspartate => 4-Phospho-L-aspartate. Reaction R00480.
2. 4-Phospho-L-aspartate => L-Aspartate 4-semialdehyde. L-Aspartate 4-semialdehyde + Orthophosphate + NADP+ <=> 4-Phospho-L-aspartate + NADPH + H+ (R02291, EC 1.2.1.11). Catalysed by aspartate-semialdehyde dehydrogenase: asd (H3L93_00465).
3. L-Aspartate 4-semialdehyde => (2S,4S)-4-Hydroxy-2,3,4,5-tetrahydrodipicolinate. Reaction R10147.
4. (2S,4S)-4-Hydroxy-2,3,4,5-tetrahydrodipicolinate => 2,3,4,5-Tetrahydrodipicolinate. 2,3,4,5-Tetrahydrodipicolinate + NAD+ + H2O <=> (2S,4S)-4-Hydroxy-2,3,4,5-tetrahydrodipicolinate + NADH + H+ (R04198, EC 1.17.1.8). Catalysed by 4-hydroxy-tetrahydrodipicolinate reductase: dapB (H3L93_09095). Alternatively: 2,3,4,5-Tetrahydrodipicolinate + NADP+ + H2O <=> (2S,4S)-4-Hydroxy-2,3,4,5-tetrahydrodipicolinate + NADPH + H+ (R04199, EC 1.17.1.8). Catalysed by 4-hydroxy-tetrahydrodipicolinate reductase: dapB.
5. 2,3,4,5-Tetrahydrodipicolinate => N-Succinyl-2-L-amino-6-oxoheptanedioate. Succinyl-CoA + 2,3,4,5-Tetrahydrodipicolinate + H2O <=> CoA + N-Succinyl-2-L-amino-6-oxoheptanedioate (R04365, EC 2.3.1.117). Catalysed by 2,3,4,5-tetrahydropyridine-2,6-dicarboxylate N-succinyltransferase: dapD (H3L93_01915).
6. N-Succinyl-2-L-amino-6-oxoheptanedioate <=> N-Succinyl-LL-2,6-diaminoheptanedioate. Reaction R04475.
7. N-Succinyl-LL-2,6-diaminoheptanedioate => LL-2,6-Diaminoheptanedioate. N-Succinyl-LL-2,6-diaminoheptanedioate + H2O <=> Succinate + LL-2,6-Diaminoheptanedioate (R02734, EC 3.5.1.18). Catalysed by succinyl-diaminopimelate desuccinylase: dapE (H3L93_03270).
8. LL-2,6-Diaminoheptanedioate <=> meso-2,6-Diaminoheptanedioate (R02735, EC 5.1.1.7). Catalysed by diaminopimelate epimerase: dapF (H3L93_02730).
9. meso-2,6-Diaminoheptanedioate => L-Lysine. meso-2,6-Diaminoheptanedioate <=> L-Lysine + CO2 (R00451, EC 4.1.1.20). Catalysed by diaminopimelate decarboxylase: lysA (H3L93_04725).

Modules complete in this genome
Lysine biosynthesis, succinyl-DAP pathway, aspartate => lysine (M00016)
